# Peinf101Scf02707g01029 targets

Organism: Petunia inflata
Source: PlantRegMap
Method: promoter scan with the factor's binding motif, no further support

Genes with the motif in their promoter (1047):
Peinf101Ctg12958047g00001, Peinf101Ctg13099756g00001, Peinf101Ctg13215120g00002, Peinf101Ctg13218672g00001, Peinf101Ctg13353058g00003, Peinf101Ctg13416702g00001, Peinf101Ctg13421840g00002, Peinf101Ctg13524478g00002, Peinf101Ctg13630309g00001, Peinf101Ctg13788260g00004, Peinf101Scf00001g07014, Peinf101Scf00001g27020, Peinf101Scf00003g00010, Peinf101Scf00007t01001, Peinf101Scf00009g05001, Peinf101Scf00009t16001, Peinf101Scf00013g06020, Peinf101Scf00013g15003, Peinf101Scf00015g01024, Peinf101Scf00015t05001, Peinf101Scf00015t07001, Peinf101Scf00019g02022, Peinf101Scf00019g11016, Peinf101Scf00019g18020, Peinf101Scf00019g25048,
Peinf101Scf00023g00004, Peinf101Scf00028t05001, Peinf101Scf00028t09001, Peinf101Scf00029g19014, Peinf101Scf00030t07001, Peinf101Scf00032g08010, Peinf101Scf00032g21015, Peinf101Scf00032t06001, Peinf101Scf00032t09001, Peinf101Scf00032t19002, Peinf101Scf00035g04014, Peinf101Scf00035g31003, Peinf101Scf00035t03001, Peinf101Scf00035t07004, Peinf101Scf00035t08001, Peinf101Scf00035t29001, Peinf101Scf00035t31001, Peinf101Scf00036g11007, Peinf101Scf00037t01001, Peinf101Scf00037t01002, Peinf101Scf00039g06009, Peinf101Scf00039t08001, Peinf101Scf00039t13002, Peinf101Scf00039t26001, Peinf101Scf00042t01001,
Peinf101Scf00047g04025, Peinf101Scf00055g02029, Peinf101Scf00055g02035, Peinf101Scf00055g03004, Peinf101Scf00055g10012, Peinf101Scf00055g15024, Peinf101Scf00055g21038, Peinf101Scf00055t06002, Peinf101Scf00055t07002, Peinf101Scf00056g12019, Peinf101Scf00056g12020, Peinf101Scf00058g04014, Peinf101Scf00060t00002, Peinf101Scf00067g01014, Peinf101Scf00067g03018, Peinf101Scf00068t00001, Peinf101Scf00068t00002, Peinf101Scf00070g00017, Peinf101Scf00070g13002, Peinf101Scf00070t13001, Peinf101Scf00071g09027, Peinf101Scf00071g19004, Peinf101Scf00071t04001, Peinf101Scf00071t04002, Peinf101Scf00073g12004,
Peinf101Scf00076g05002, Peinf101Scf00076t01001, Peinf101Scf00076t10001, Peinf101Scf00077g07011, Peinf101Scf00078g06038, Peinf101Scf00082t16001, Peinf101Scf00084g00003, Peinf101Scf00084t09001, Peinf101Scf00086t05001, Peinf101Scf00086t07002, Peinf101Scf00087t11001, Peinf101Scf00091t16003, Peinf101Scf00094g00005, Peinf101Scf00094t02001, Peinf101Scf00095g11038, Peinf101Scf00095t08001, Peinf101Scf00100g01008, Peinf101Scf00102t20001, Peinf101Scf00102t22001, Peinf101Scf00120g01012, Peinf101Scf00120g08017, Peinf101Scf00120t01001, Peinf101Scf00120t03001, Peinf101Scf00120t09001, Peinf101Scf00125g02033,
Peinf101Scf00125g04028, Peinf101Scf00125g08025, Peinf101Scf00125g11018, Peinf101Scf00126g01011, Peinf101Scf00129g01019, Peinf101Scf00132t05002, Peinf101Scf00132t15001, Peinf101Scf00137g02012, Peinf101Scf00137t08002, Peinf101Scf00138g02014, Peinf101Scf00140t18001, Peinf101Scf00140t32001, Peinf101Scf00142t11001, Peinf101Scf00142t14001, Peinf101Scf00145t06001, Peinf101Scf00146g01046, Peinf101Scf00146g05027, Peinf101Scf00146g18040, Peinf101Scf00148t06001, Peinf101Scf00148t06002, Peinf101Scf00150g05012, Peinf101Scf00152g10013, Peinf101Scf00152t07001, Peinf101Scf00152t12001, Peinf101Scf00154g01047,
Peinf101Scf00159t02001, Peinf101Scf00160t06001, Peinf101Scf00167g07011, Peinf101Scf00167t00001, Peinf101Scf00168g32023, Peinf101Scf00168t02001, Peinf101Scf00168t05001, Peinf101Scf00170g06027, Peinf101Scf00170g06034, Peinf101Scf00174g00001, Peinf101Scf00175g04022, Peinf101Scf00175t00001, Peinf101Scf00175t20001, Peinf101Scf00178g11005, Peinf101Scf00178t11001, Peinf101Scf00178t11002, Peinf101Scf00179t03001, Peinf101Scf00180t01001, Peinf101Scf00181g05008, Peinf101Scf00181g10012, Peinf101Scf00181t00001, Peinf101Scf00183g03012, Peinf101Scf00185t05001, Peinf101Scf00187g02010, Peinf101Scf00190g04016,
Peinf101Scf00191g47033, Peinf101Scf00191t03001, Peinf101Scf00191t03002, Peinf101Scf00191t06001, Peinf101Scf00194t02001, Peinf101Scf00194t02002, Peinf101Scf00195t10002, Peinf101Scf00197t01001, Peinf101Scf00197t19001, Peinf101Scf00199g05003, Peinf101Scf00200t20001, Peinf101Scf00204g03009, Peinf101Scf00204t09001, Peinf101Scf00204t13001, Peinf101Scf00206t08001, Peinf101Scf00206t09001, Peinf101Scf00212g00016, Peinf101Scf00214g01005, Peinf101Scf00214g04017, Peinf101Scf00214t03002, Peinf101Scf00216g05026, Peinf101Scf00216t02001, Peinf101Scf00219t02001, Peinf101Scf00219t03001, Peinf101Scf00221g11017,
Peinf101Scf00221g14023, Peinf101Scf00221g15013, Peinf101Scf00222t01001, Peinf101Scf00223t00002, Peinf101Scf00223t02001, Peinf101Scf00226t13001, Peinf101Scf00226t35001, Peinf101Scf00227t05002, Peinf101Scf00229g08042, Peinf101Scf00229g18002, Peinf101Scf00230t01001, Peinf101Scf00231g08012, Peinf101Scf00232g09028, Peinf101Scf00235t00001, Peinf101Scf00236g03024, Peinf101Scf00236g09003, Peinf101Scf00236g11012, Peinf101Scf00236g12019, Peinf101Scf00236t04001, Peinf101Scf00236t04003, Peinf101Scf00236t09001, Peinf101Scf00239t06001, Peinf101Scf00244g13023, Peinf101Scf00244g13026, Peinf101Scf00244t14001,
Peinf101Scf00246t03001, Peinf101Scf00247t05001, Peinf101Scf00248g01027, Peinf101Scf00248g01032, Peinf101Scf00248t02001, Peinf101Scf00249g03016, Peinf101Scf00249g07002, Peinf101Scf00250g02052, Peinf101Scf00251g22002, Peinf101Scf00252t06001, Peinf101Scf00252t06002, Peinf101Scf00254g02009, Peinf101Scf00254g05019, Peinf101Scf00254t05001, Peinf101Scf00255g02026, Peinf101Scf00256t08001, Peinf101Scf00256t11001, Peinf101Scf00260g11009, Peinf101Scf00260t08001, Peinf101Scf00261g03008, Peinf101Scf00261g07002, Peinf101Scf00261t12003, Peinf101Scf00261t14002, Peinf101Scf00262g05019, Peinf101Scf00265g01033,
Peinf101Scf00265g01035, Peinf101Scf00267g02032, Peinf101Scf00267g15001, Peinf101Scf00267g20008, Peinf101Scf00271t01001, Peinf101Scf00271t01002, Peinf101Scf00273g02009, Peinf101Scf00276g13014, Peinf101Scf00277g05013, Peinf101Scf00277g08005, Peinf101Scf00277t14001, Peinf101Scf00279g00005, Peinf101Scf00284g03028, Peinf101Scf00288t09001, Peinf101Scf00294t01001, Peinf101Scf00296g01011, Peinf101Scf00300g11006, Peinf101Scf00300g14001, Peinf101Scf00300t06001, Peinf101Scf00305t05001, Peinf101Scf00307g01015, Peinf101Scf00310g03015, Peinf101Scf00310t05001, Peinf101Scf00310t07001, Peinf101Scf00317g01023,
Peinf101Scf00318g16026, Peinf101Scf00318t04001, Peinf101Scf00330g00017, Peinf101Scf00331g02010, Peinf101Scf00332g01017, Peinf101Scf00335g14026, Peinf101Scf00335t06001, Peinf101Scf00336g00009, Peinf101Scf00336g03031, Peinf101Scf00336g15008, Peinf101Scf00336g19017, Peinf101Scf00336t18001, Peinf101Scf00338t00001, Peinf101Scf00339g05027, Peinf101Scf00342g12010, Peinf101Scf00345g05019, Peinf101Scf00345g05027, Peinf101Scf00346t22001, Peinf101Scf00347g12003, Peinf101Scf00357g08023, Peinf101Scf00358g04022, Peinf101Scf00358t02001, Peinf101Scf00359g03005, Peinf101Scf00361g09031, Peinf101Scf00363g00022,
Peinf101Scf00366t00001, Peinf101Scf00370t04002, Peinf101Scf00371g04008, Peinf101Scf00372g03018, Peinf101Scf00373g19015, Peinf101Scf00373t18001, Peinf101Scf00381g01002, Peinf101Scf00381g09023, Peinf101Scf00381t15002, Peinf101Scf00382g07020, Peinf101Scf00382g15015, Peinf101Scf00384g07035, Peinf101Scf00385t02001, Peinf101Scf00386t05001, Peinf101Scf00391t04001, Peinf101Scf00394g01001, Peinf101Scf00395g02042, Peinf101Scf00395g03028, Peinf101Scf00395g04029, Peinf101Scf00403t09001, Peinf101Scf00403t11002, Peinf101Scf00404g00034, Peinf101Scf00405t09001, Peinf101Scf00405t16002, Peinf101Scf00408g00025,
Peinf101Scf00408g08019, Peinf101Scf00408g15019, Peinf101Scf00409t05001, Peinf101Scf00413g01021, Peinf101Scf00413g02017, Peinf101Scf00413g10002, Peinf101Scf00415t15001, Peinf101Scf00415t17001, Peinf101Scf00416g01008, Peinf101Scf00416g02001, Peinf101Scf00416g02002, Peinf101Scf00416g05012, Peinf101Scf00421g06008, Peinf101Scf00423g06015, Peinf101Scf00423t10001, Peinf101Scf00426g06013, Peinf101Scf00427t13001, Peinf101Scf00428g00016, Peinf101Scf00431t00001, Peinf101Scf00434g02024, Peinf101Scf00434g10026, Peinf101Scf00434t09001, Peinf101Scf00435t04001, Peinf101Scf00435t13001, Peinf101Scf00439g08006,
Peinf101Scf00442t06001, Peinf101Scf00443g21009, Peinf101Scf00443g24020, Peinf101Scf00444t03001, Peinf101Scf00444t20001, Peinf101Scf00445t03002, Peinf101Scf00445t06001, Peinf101Scf00445t06002, Peinf101Scf00445t14001, Peinf101Scf00445t16001, Peinf101Scf00445t19001, Peinf101Scf00445t23001, Peinf101Scf00447t01001, Peinf101Scf00447t03001, Peinf101Scf00452g04013, Peinf101Scf00453g00013, Peinf101Scf00454g00007, Peinf101Scf00456g03016, Peinf101Scf00457g16002, Peinf101Scf00457g22018, Peinf101Scf00458t00001, Peinf101Scf00461t08001, Peinf101Scf00463t03001, Peinf101Scf00464g04002, Peinf101Scf00464g10016,
Peinf101Scf00464t02001, Peinf101Scf00465g03029, Peinf101Scf00465t03001, Peinf101Scf00465t03003, Peinf101Scf00470t05001, Peinf101Scf00471g00018, Peinf101Scf00471g03018, Peinf101Scf00473t00001, Peinf101Scf00476g06039, Peinf101Scf00476g06041, Peinf101Scf00476g07005, Peinf101Scf00476g07013, Peinf101Scf00476t05001, Peinf101Scf00476t05002, Peinf101Scf00476t06004, Peinf101Scf00477t05001, Peinf101Scf00477t11001, Peinf101Scf00477t18001, Peinf101Scf00480g09001, Peinf101Scf00480t00002, Peinf101Scf00480t00003, Peinf101Scf00486t01001, Peinf101Scf00488t01001, Peinf101Scf00490t05001, Peinf101Scf00495t08001,
Peinf101Scf00498t00001, Peinf101Scf00500g17020, Peinf101Scf00500t20001, Peinf101Scf00504g15019, Peinf101Scf00504t04002, Peinf101Scf00506g07027, Peinf101Scf00506g10018, Peinf101Scf00506g21008, Peinf101Scf00507t07001, Peinf101Scf00516g07002, Peinf101Scf00516g11007, Peinf101Scf00517t00001, Peinf101Scf00520g02016, Peinf101Scf00520t01001, Peinf101Scf00520t03001, Peinf101Scf00521t06001, Peinf101Scf00526g05015, Peinf101Scf00527t06001, Peinf101Scf00527t20001, Peinf101Scf00530g04007, Peinf101Scf00532t04001, Peinf101Scf00536g13013, Peinf101Scf00537t15001, Peinf101Scf00538t00001, Peinf101Scf00539g00003,
Peinf101Scf00540g06015, Peinf101Scf00543t17001, Peinf101Scf00545g07016, Peinf101Scf00546t00001, Peinf101Scf00552g01007, Peinf101Scf00557t06001, Peinf101Scf00558t10001, Peinf101Scf00562t07001, Peinf101Scf00565t03001, Peinf101Scf00571g08015, Peinf101Scf00571g14015, Peinf101Scf00571g28002, Peinf101Scf00571t17001, Peinf101Scf00571t17002, Peinf101Scf00572t00001, Peinf101Scf00575g00011, Peinf101Scf00575g04021, Peinf101Scf00576g03034, Peinf101Scf00576t03002, Peinf101Scf00577g03009, Peinf101Scf00578g05029, Peinf101Scf00586g11024, Peinf101Scf00590g20022, Peinf101Scf00590t02001, Peinf101Scf00590t04001,
Peinf101Scf00590t40001, Peinf101Scf00590t41001, Peinf101Scf00594g05007, Peinf101Scf00600t03001, Peinf101Scf00602t00002, Peinf101Scf00604g01021, Peinf101Scf00606g01021, Peinf101Scf00606g10028, Peinf101Scf00613g02014, Peinf101Scf00613t01001, Peinf101Scf00614g02018, Peinf101Scf00614g06023, Peinf101Scf00614g07031, Peinf101Scf00618g04004, Peinf101Scf00620t02002, Peinf101Scf00622t02001, Peinf101Scf00625t01002, Peinf101Scf00631t07001, Peinf101Scf00633g05031, Peinf101Scf00635g09015, Peinf101Scf00635t09001, Peinf101Scf00639g01014, Peinf101Scf00640g02003, Peinf101Scf00640t01001, Peinf101Scf00650g09024,
Peinf101Scf00650g20030, Peinf101Scf00650g21018, Peinf101Scf00650g21036, Peinf101Scf00650g22035, Peinf101Scf00650g23042, Peinf101Scf00650g28031, Peinf101Scf00652g03028, Peinf101Scf00652g08004, Peinf101Scf00655g07006, Peinf101Scf00655g10007, Peinf101Scf00655t01001, Peinf101Scf00655t16001, Peinf101Scf00657t05001, Peinf101Scf00661g02037, Peinf101Scf00661g05036, Peinf101Scf00661g05059, Peinf101Scf00663g00002, Peinf101Scf00664g10005, Peinf101Scf00664g10024, Peinf101Scf00665g03033, Peinf101Scf00665g05024, Peinf101Scf00665g06025, Peinf101Scf00665g12026, Peinf101Scf00665g20020, Peinf101Scf00665t02005,
Peinf101Scf00666t01002, Peinf101Scf00672g10011, Peinf101Scf00675t07002, Peinf101Scf00679g04012, Peinf101Scf00679t10001, Peinf101Scf00680g07021, Peinf101Scf00680t03001, Peinf101Scf00680t03002, Peinf101Scf00685t00001, Peinf101Scf00692g16008, Peinf101Scf00692g18018, Peinf101Scf00692t02002, Peinf101Scf00692t07001, Peinf101Scf00702t01001, Peinf101Scf00706g02008, Peinf101Scf00706t04001, Peinf101Scf00713g03027, Peinf101Scf00713g13018, Peinf101Scf00714t05001, Peinf101Scf00716t04001, Peinf101Scf00716t04002, Peinf101Scf00719g02025, Peinf101Scf00721t01001, Peinf101Scf00722g00007, Peinf101Scf00726g00010,
Peinf101Scf00728g03011, Peinf101Scf00732g01016, Peinf101Scf00732t00001, Peinf101Scf00735t06001, Peinf101Scf00736g29023, Peinf101Scf00736t02002, Peinf101Scf00736t21001, Peinf101Scf00737t17001, Peinf101Scf00737t17002, Peinf101Scf00746t05001, Peinf101Scf00747g02034, Peinf101Scf00747t02002, Peinf101Scf00750g02016, Peinf101Scf00753g00003, Peinf101Scf00753g18019, Peinf101Scf00755g00010, Peinf101Scf00760t00001, Peinf101Scf00762g11015, Peinf101Scf00762t02002, Peinf101Scf00766t09001, Peinf101Scf00777g01018, Peinf101Scf00778g19012, Peinf101Scf00782g01044, Peinf101Scf00782g12031, Peinf101Scf00782g16003,
Peinf101Scf00782t16002, Peinf101Scf00783t03001, Peinf101Scf00783t03002, Peinf101Scf00784t06001, Peinf101Scf00786t01002, Peinf101Scf00789g12020, Peinf101Scf00791g02022, Peinf101Scf00791g04019, Peinf101Scf00791g08016, Peinf101Scf00791g10028, Peinf101Scf00791t05001, Peinf101Scf00792g00018, Peinf101Scf00792g02023, Peinf101Scf00792g04019, Peinf101Scf00796g03006, Peinf101Scf00797g12014, Peinf101Scf00801t01001, Peinf101Scf00809t02002, Peinf101Scf00811g00047, Peinf101Scf00821g02024, Peinf101Scf00823g05003, Peinf101Scf00824g06002, Peinf101Scf00829t00001, Peinf101Scf00834t07001, Peinf101Scf00834t07002,
Peinf101Scf00835g02004, Peinf101Scf00837g03008, Peinf101Scf00838t00001, Peinf101Scf00848g05003, Peinf101Scf00848g05017, Peinf101Scf00848g14009, Peinf101Scf00850g05006, Peinf101Scf00850t04001, Peinf101Scf00851t04001, Peinf101Scf00852t00001, Peinf101Scf00852t02001, Peinf101Scf00857t00002, Peinf101Scf00864t03001, Peinf101Scf00868g03007, Peinf101Scf00868t02001, Peinf101Scf00871t12001, Peinf101Scf00872g05014, Peinf101Scf00872g05016, Peinf101Scf00872t08001, Peinf101Scf00876g06023, Peinf101Scf00876t18001, Peinf101Scf00889g05008, Peinf101Scf00889g07036, Peinf101Scf00889g09017, Peinf101Scf00889g10033,
Peinf101Scf00889g13044, Peinf101Scf00889g15030, Peinf101Scf00889g22040, Peinf101Scf00890g07010, Peinf101Scf00905t01001, Peinf101Scf00906g00002, Peinf101Scf00906g04014, Peinf101Scf00909t01001, Peinf101Scf00911g10017, Peinf101Scf00911t04001, Peinf101Scf00914g02003, Peinf101Scf00914g05028, Peinf101Scf00918t02001, Peinf101Scf00921t03001, Peinf101Scf00923t00002, Peinf101Scf00923t03001, Peinf101Scf00925t03001, Peinf101Scf00928g06036, Peinf101Scf00929g00005, Peinf101Scf00931t05001, Peinf101Scf00936g01008, Peinf101Scf00938g03010, Peinf101Scf00944g00003, Peinf101Scf00945t00001, Peinf101Scf00946t00001,
Peinf101Scf00946t01001, Peinf101Scf00947g05005, Peinf101Scf00947t07001, Peinf101Scf00950t03001, Peinf101Scf00950t03003, Peinf101Scf00951g22001, Peinf101Scf00951t06001, Peinf101Scf00954g04013, Peinf101Scf00957g00021, Peinf101Scf00959g06016, Peinf101Scf00961g01003, Peinf101Scf00961g08050, Peinf101Scf00961g08051, Peinf101Scf00961g09023, Peinf101Scf00962g02022, Peinf101Scf00962g03023, Peinf101Scf00962g03028, Peinf101Scf00962g18032, Peinf101Scf00967t06001, Peinf101Scf00969g06023, Peinf101Scf00974g09001, Peinf101Scf00974g17007, Peinf101Scf00974g21012, Peinf101Scf00983t00001, Peinf101Scf00985t02001,
Peinf101Scf00985t07001, Peinf101Scf00990g02009, Peinf101Scf00990t02001, Peinf101Scf00992g04022, Peinf101Scf00992g04034, Peinf101Scf00992t00001, Peinf101Scf00996t01001, Peinf101Scf00997t05001, Peinf101Scf00999g00001, Peinf101Scf01000t00002, Peinf101Scf01005g01017, Peinf101Scf01008t00001, Peinf101Scf01008t01001, Peinf101Scf01015g00015, Peinf101Scf01016g05001, Peinf101Scf01016g09008, Peinf101Scf01016t08001, Peinf101Scf01018t02001, Peinf101Scf01022g11002, Peinf101Scf01022t03001, Peinf101Scf01022t07001, Peinf101Scf01026g12003, Peinf101Scf01026t01001, Peinf101Scf01026t09001, Peinf101Scf01031g03003,
Peinf101Scf01033t06001, Peinf101Scf01035g00031, Peinf101Scf01035g04004, Peinf101Scf01036g01029, Peinf101Scf01037t03001, Peinf101Scf01044g05034, Peinf101Scf01050g00003, Peinf101Scf01050t05002, Peinf101Scf01050t05003, Peinf101Scf01055g04002, Peinf101Scf01057g05001, Peinf101Scf01063t10001, Peinf101Scf01065g01019, Peinf101Scf01086t00001, Peinf101Scf01097t01001, Peinf101Scf01097t05001, Peinf101Scf01099t04001, Peinf101Scf01103t05001, Peinf101Scf01103t05002, Peinf101Scf01103t05004, Peinf101Scf01109g07012, Peinf101Scf01110t02002, Peinf101Scf01115t01001, Peinf101Scf01119g08026, Peinf101Scf01123g11013,
Peinf101Scf01123g14002, Peinf101Scf01130g00040, Peinf101Scf01134t03001, Peinf101Scf01136g05008, Peinf101Scf01142g03006, Peinf101Scf01143g02029, Peinf101Scf01145g06002, Peinf101Scf01145t09001, Peinf101Scf01145t10001, Peinf101Scf01153g01004, Peinf101Scf01161t00002, Peinf101Scf01161t03001, Peinf101Scf01164g04022, Peinf101Scf01164g05020, Peinf101Scf01166g04027, Peinf101Scf01168g03023, Peinf101Scf01171g01033, Peinf101Scf01174t09001, Peinf101Scf01175t01001, Peinf101Scf01177g05008, Peinf101Scf01182t01001, Peinf101Scf01184t02001, Peinf101Scf01186g02023, Peinf101Scf01186t03002, Peinf101Scf01190g00011,
Peinf101Scf01192g05023, Peinf101Scf01199t02001, Peinf101Scf01199t10001, Peinf101Scf01200g10014, Peinf101Scf01203t14001, Peinf101Scf01203t15001, Peinf101Scf01224t00001, Peinf101Scf01227t00001, Peinf101Scf01234g02024, Peinf101Scf01234g06011, Peinf101Scf01236g01002, Peinf101Scf01241t01001, Peinf101Scf01241t15001, Peinf101Scf01247g00014, Peinf101Scf01248t00001, Peinf101Scf01251t04001, Peinf101Scf01262g02003, Peinf101Scf01262g03011, Peinf101Scf01262g04030, Peinf101Scf01267g05018, Peinf101Scf01267g05021, Peinf101Scf01271g02030, Peinf101Scf01271g02040, Peinf101Scf01271g07054, Peinf101Scf01289t06001,
Peinf101Scf01291t03001, Peinf101Scf01292g07019, Peinf101Scf01292t06001, Peinf101Scf01294g02002, Peinf101Scf01294g04007, Peinf101Scf01317g03029, Peinf101Scf01317g08013, Peinf101Scf01326t07001, Peinf101Scf01347t01002, Peinf101Scf01348g03013, Peinf101Scf01348t00001, Peinf101Scf01348t02001, Peinf101Scf01348t04001, Peinf101Scf01348t06001, Peinf101Scf01367g03004, Peinf101Scf01368t02001, Peinf101Scf01369g02025, Peinf101Scf01370t00002, Peinf101Scf01372t00001, Peinf101Scf01393g02017, Peinf101Scf01393g06002, Peinf101Scf01393t00001, Peinf101Scf01401g01042, Peinf101Scf01409g00005, Peinf101Scf01429g00009,
Peinf101Scf01436g10019, Peinf101Scf01436t04001, Peinf101Scf01441g01014, Peinf101Scf01441t00001, Peinf101Scf01447g01022, Peinf101Scf01447t01001, Peinf101Scf01452g13033, Peinf101Scf01452g14031, Peinf101Scf01452g16036, Peinf101Scf01452g18028, Peinf101Scf01456g01001, Peinf101Scf01458g00033, Peinf101Scf01465t00001, Peinf101Scf01466g01026, Peinf101Scf01468g04006, Peinf101Scf01468g05019, Peinf101Scf01469t01001, Peinf101Scf01470g00013, Peinf101Scf01470t05001, Peinf101Scf01480t06001, Peinf101Scf01480t09001, Peinf101Scf01482g02034, Peinf101Scf01482g03017, Peinf101Scf01482g03028, Peinf101Scf01482g06033,
Peinf101Scf01482g06036, Peinf101Scf01482g08019, Peinf101Scf01482g09016, Peinf101Scf01482g11029, Peinf101Scf01482g11036, Peinf101Scf01491t00001, Peinf101Scf01491t00002, Peinf101Scf01500t00002, Peinf101Scf01502g01015, Peinf101Scf01502g02005, Peinf101Scf01502t00001, Peinf101Scf01509g00007, Peinf101Scf01516t05001, Peinf101Scf01519g08003, Peinf101Scf01533g00004, Peinf101Scf01533g05066, Peinf101Scf01533g05071, Peinf101Scf01536t00001, Peinf101Scf01537g01033, Peinf101Scf01538g02009, Peinf101Scf01538t01001, Peinf101Scf01553g00013, Peinf101Scf01556g08044, Peinf101Scf01564t00001, Peinf101Scf01565g02017,
Peinf101Scf01568t01001, Peinf101Scf01574g05016, Peinf101Scf01579t00001, Peinf101Scf01599t00001, Peinf101Scf01602t04001, Peinf101Scf01608t01001, Peinf101Scf01611g06015, Peinf101Scf01614g01011, Peinf101Scf01619g01016, Peinf101Scf01632g03036, Peinf101Scf01633g00017, Peinf101Scf01633g06030, Peinf101Scf01633g07001, Peinf101Scf01633g09027, Peinf101Scf01633g11071, Peinf101Scf01636t00001, Peinf101Scf01636t00002, Peinf101Scf01642g02021, Peinf101Scf01648t02001, Peinf101Scf01668g00006, Peinf101Scf01671g03004, Peinf101Scf01673t02001, Peinf101Scf01693t02001, Peinf101Scf01701g03022, Peinf101Scf01703g01003,
Peinf101Scf01724g04010, Peinf101Scf01725g00031, Peinf101Scf01740g06003, Peinf101Scf01740t12001, Peinf101Scf01741t04001, Peinf101Scf01748g00003, Peinf101Scf01759t00001, Peinf101Scf01770t01001, Peinf101Scf01770t01002, Peinf101Scf01772t01001, Peinf101Scf01775g02040, Peinf101Scf01775g06024, Peinf101Scf01786g05021, Peinf101Scf01790g01007, Peinf101Scf01794g14006, Peinf101Scf01803t02001, Peinf101Scf01836t04001, Peinf101Scf01840t00001, Peinf101Scf01853g04027, Peinf101Scf01853g07045, Peinf101Scf01862g03024, Peinf101Scf01878g01009, Peinf101Scf01884t00001, Peinf101Scf01889g04044, Peinf101Scf01889g07041,
Peinf101Scf01889g07046, Peinf101Scf01889g09044, Peinf101Scf01889g10011, Peinf101Scf01889g17040, Peinf101Scf01902g00008, Peinf101Scf01943t00001, Peinf101Scf01945g00005, Peinf101Scf01945g03022, Peinf101Scf01969g00029, Peinf101Scf01969g03002, Peinf101Scf01969g03027, Peinf101Scf01969g04021, Peinf101Scf01981g00009, Peinf101Scf01997g03038, Peinf101Scf02006t00001, Peinf101Scf02008g05046, Peinf101Scf02008g05057, Peinf101Scf02015t00001, Peinf101Scf02018t00001, Peinf101Scf02041t00001, Peinf101Scf02052g00016, Peinf101Scf02091g01015, Peinf101Scf02092g02028, Peinf101Scf02093g03024, Peinf101Scf02105g01003,
Peinf101Scf02135t03001, Peinf101Scf02161g00045, Peinf101Scf02177t00001, Peinf101Scf02187g02012, Peinf101Scf02206g06026, Peinf101Scf02217g00002, Peinf101Scf02225g00005, Peinf101Scf02235t02001, Peinf101Scf02242g01029, Peinf101Scf02251g03034, Peinf101Scf02263g04024, Peinf101Scf02279g03025, Peinf101Scf02279g03028, Peinf101Scf02288t01001, Peinf101Scf02312g04061, Peinf101Scf02312g04078, Peinf101Scf02318g01046, Peinf101Scf02318g05021, Peinf101Scf02318g11055, Peinf101Scf02318t02001, Peinf101Scf02339g00023, Peinf101Scf02339g06009, Peinf101Scf02339g09004, Peinf101Scf02360g01059, Peinf101Scf02361g01044,
Peinf101Scf02365g00011, Peinf101Scf02382g04041, Peinf101Scf02382g08034, Peinf101Scf02382t02002, Peinf101Scf02393t01001, Peinf101Scf02395g00031, Peinf101Scf02395g03044, Peinf101Scf02427t02001, Peinf101Scf02448g00012, Peinf101Scf02451g00016, Peinf101Scf02458g00003, Peinf101Scf02460t00001, Peinf101Scf02460t00002, Peinf101Scf02469g00031, Peinf101Scf02481g00047, Peinf101Scf02481g00066, Peinf101Scf02485g00007, Peinf101Scf02501g02013, Peinf101Scf02544g00007, Peinf101Scf02560t00001, Peinf101Scf02571g03016, Peinf101Scf02578g01018, Peinf101Scf02602g02001, Peinf101Scf02603t00001, Peinf101Scf02631g05036,
Peinf101Scf02631t02001, Peinf101Scf02635t02001, Peinf101Scf02685g01034, Peinf101Scf02689g01021, Peinf101Scf02699t00001, Peinf101Scf02706g00008, Peinf101Scf02722t00001, Peinf101Scf02722t00002, Peinf101Scf02740g00003, Peinf101Scf02756g00029, Peinf101Scf02757g01044, Peinf101Scf02770t01001, Peinf101Scf02818t00001, Peinf101Scf02818t00002, Peinf101Scf02819g00007, Peinf101Scf02859t00001, Peinf101Scf02861t00001, Peinf101Scf02869t00001, Peinf101Scf02872g01028, Peinf101Scf02872t01003, Peinf101Scf02918g00006, Peinf101Scf02918g00019, Peinf101Scf02918g01003, Peinf101Scf02918g01005, Peinf101Scf02918g01007,
Peinf101Scf02918g01042, Peinf101Scf02950t00001, Peinf101Scf03000g00021, Peinf101Scf03022t00001, Peinf101Scf03029g01015, Peinf101Scf03029g01025, Peinf101Scf03038g00017, Peinf101Scf03120g00006, Peinf101Scf03171g01031, Peinf101Scf03182t00001, Peinf101Scf03242t01001, Peinf101Scf03280g00009, Peinf101Scf03315g01010, Peinf101Scf03321g00006, Peinf101Scf03322g00003, Peinf101Scf03326g00005, Peinf101Scf03349t00001, Peinf101Scf03438g00028, Peinf101Scf03445g00004, Peinf101Scf03482g00017, Peinf101Scf03538t01001, Peinf101Scf03544g00012, Peinf101Scf03558g00017, Peinf101Scf03592t00001, Peinf101Scf03618g00005,
Peinf101Scf03674t00001, Peinf101Scf03679g04018, Peinf101Scf03734g00009, Peinf101Scf03747g01028, Peinf101Scf03748t00001, Peinf101Scf03812g00004, Peinf101Scf03954g00019, Peinf101Scf03966g00004, Peinf101Scf03993g01023, Peinf101Scf03994t02001, Peinf101Scf04008g00018, Peinf101Scf04050t00001, Peinf101Scf04056t00002, Peinf101Scf04072t00001, Peinf101Scf04194g00006, Peinf101Scf04250g00009, Peinf101Scf04304g00026, Peinf101Scf04380g00044, Peinf101Scf04399g01002, Peinf101Scf04403g03034, Peinf101Scf04403g03067, Peinf101Scf04519t01002, Peinf101Scf04571g00021, Peinf101Scf04661t00001, Peinf101Scf04669t00001,
Peinf101Scf04682t00001, Peinf101Scf04686g00020, Peinf101Scf04719t00001, Peinf101Scf04736t00001, Peinf101Scf04769t00001, Peinf101Scf04777t00001, Peinf101Scf04822g00022, Peinf101Scf04890g00019, Peinf101Scf05001g00005, Peinf101Scf05205g00009, Peinf101Scf05229g00004, Peinf101Scf05255g00005, Peinf101Scf05264t00001, Peinf101Scf05306t00001, Peinf101Scf05374g00003, Peinf101Scf05410g01042, Peinf101Scf05427t00001, Peinf101Scf05706t00001, Peinf101Scf05741g00003, Peinf101Scf05781g00014, Peinf101Scf05822t00001, Peinf101Scf05888g00046, Peinf101Scf05888g00050, Peinf101Scf06119g00002, Peinf101Scf06166t00001,
Peinf101Scf06212t00001, Peinf101Scf06501g00013, Peinf101Scf06534g00010, Peinf101Scf06778t00001, Peinf101Scf06817t00001, Peinf101Scf06898t00001, Peinf101Scf07127g00008, Peinf101Scf07445g00005, Peinf101Scf07708g00004, Peinf101Scf08340g00011, Peinf101Scf08696g00011, Peinf101Scf08978g00018, Peinf101Scf10898g00004, Peinf101Scf11271g00005, Peinf101Scf11275g00007, Peinf101Scf11315g00005, Peinf101Scf11384t00001, Peinf101Scf14796g00004, Peinf101Scf14797g00004, Peinf101Scf16210g00005, Peinf101Scf17029g00002, Peinf101Scf18121g00001
